Organism: Ceratophyllum demersum
Source: MapMan bin assignment (PLAZA 5.0)

Genes assigned to this bin (1):
- CDE06G0359

MapMan bin: Protein biosynthesis > ribosome biogenesis > rRNA biosynthesis > post-transcriptional rRNA modification > pseudouridylation > H/ACA small nucleolar ribonucleoprotein (snoRNP) rRNA pseudouridylation complex > core component Gar1
Identifier: 17.1.1.2.2.1.2
Parent bin: Protein biosynthesis > ribosome biogenesis > rRNA biosynthesis > post-transcriptional rRNA modification > pseudouridylation > H/ACA small nucleolar ribonucleoprotein (snoRNP) rRNA pseudouridylation complex
